Organism: Oryza sativa Indica Group

Inferred computationally, by protein orthology, from the curated rice pathway; names of forms and residue numbers follow that pathway's proteins.

Steps, following the curated links (steps without a link are placed after those that make their inputs):

(1) 2-isopropylmalate synthase
Inputs: KIV + Ac-CoA + H2O
Outputs: 2-isopropylmalate + CoA-SH
Location: cytosol
Enzyme or catalyst: Homologues of 2-isopropylmalate synthase B (LOC_OS11G04670.1), 2-isopropylmalate synthase activity (EC 2.3.3.13)
Where:
  KIV = 3-methyl-2-oxobutanoate
  Ac-CoA = acetyl-CoA(4-)
  2-isopropylmalate = (2S)-2-isopropylmalate(2-)
  CoA-SH = coenzyme A(4-)
  Homologues of 2-isopropylmalate synthase B (LOC_OS11G04670.1) = any of BGIOSGA036963, BGIOSGA034775
Follows, from another pathway: dihydroxy-acid dehydratase
Followed by: step 2

(2) 3-isopropylmalate dehydratase
Inputs: 2-isopropylmalate
Outputs: 3-isopropylmalate
Location: cytosol
Enzyme or catalyst: 3-isopropylmalate dehydratase, 3-isopropylmalate dehydratase activity (EC 4.2.1.33)
Where:
  3-isopropylmalate = (2R,3S)-3-isopropylmalate(2-)
  3-isopropylmalate dehydratase = any of BGIOSGA011492, BGIOSGA007208, BGIOSGA005914
Followed by: step 3

(3) 3-isopropylmalate dehydrogenase
Inputs: 3-isopropylmalate + NAD+
Outputs: 2-isopropyl-3-oxosuccinate + NADH + H+
Location: cytosol
Enzyme or catalyst: 3-isopropylmalate dehydrogenase [mitochondrial matrix], 3-isopropylmalate dehydrogenase activity (EC 1.1.1.85)
Where:
  2-isopropyl-3-oxosuccinate = (2S)-2-isopropyl-3-oxosuccinate(2-)
  3-isopropylmalate dehydrogenase = any of BGIOSGA014873, BGIOSGA003249, BGIOSGA006128

(4) Branched-chain amino acid aminotransferase
Inputs: KIC + L-Glu
Outputs: L-Leu + 2OG
Location: cytosol
Enzyme or catalyst: branched-chain-amino-acid transaminase, branched-chain-amino-acid:2-oxoglutarate transaminase activity (EC 2.6.1.42)
Where:
  KIC = 4-methyl-2-oxopentanoate
  L-Glu = L-glutamate(1-)
  L-Leu = L-leucine zwitterion
  2OG = 2-oxoglutarate(2-)
  branched-chain-amino-acid transaminase = any of BGIOSGA020342, BGIOSGA014560, BGIOSGA011611

Members (11): BGIOSGA003249, BGIOSGA005914, BGIOSGA006128, BGIOSGA007208, BGIOSGA011492, BGIOSGA011611, BGIOSGA014560, BGIOSGA014873, BGIOSGA020342, BGIOSGA034775, BGIOSGA036963

These steps make up the pathway: Leucine biosynthesis
Plant Reactome R-OSI-1119540; GO: L-leucine biosynthetic process (GO:0009098)

Parent pathway: Amino acid biosynthesis